Pentose phosphate pathway in Phenylobacterium parvum

Class: Carbohydrate degradation. Proteins placed by automatic annotation (unreviewed entries).

Sub-pathway: D-ribose 5-phosphate from D-ribulose 5-phosphate (non-oxidative stage)
Step 1 of 1: ribose-5-phosphate isomerase (EC 5.3.1.6). Genes: rpiA (HYN04_08895, A0A2Z3HX13)
  aldehydo-D-ribose 5-phosphate = D-ribulose 5-phosphate [RHEA:14657]

Sub-pathway: D-glyceraldehyde 3-phosphate and beta-D-fructose 6-phosphate from D-ribose 5-phosphate and D-xylulose 5-phosphate (non-oxidative stage)
Step 2 of 3: transaldolase (EC 2.2.1.2). Genes: fsa (HYN04_11860, A0A2Z3HYH2)
  D-sedoheptulose 7-phosphate + D-glyceraldehyde 3-phosphate = D-erythrose 4-phosphate + beta-D-fructose 6-phosphate [RHEA:17053]
